Phosphatidylethanolamine biosynthesis in Paracoccus sanguinis

Class: Phospholipid metabolism. Proteins placed by automatic annotation (unreviewed entries).

Sub-pathway: phosphatidylethanolamine from CDP-diacylglycerol
Step 2 of 2: phosphatidylserine decarboxylase (EC 4.1.1.65). Genes: psd (SAMN05444276_102105, A0A1H2WC98)
  a 1,2-diacyl-sn-glycero-3-phospho-L-serine + H(+) = a 1,2-diacyl-sn-glycero-3-phosphoethanolamine + CO2 [RHEA:20828]
